Cardiolipin biosynthesis

Organism: Synechocystis sp. PCC 6803
Source: Plant Reactome R-SPC-1119260; GO: cardiolipin biosynthetic process (GO:0032049)

Inferred computationally, by protein orthology, from the curated rice pathway; names of forms and residue numbers follow that pathway's proteins.

Parent pathway: Fatty acid and lipid metabolism

Steps (the source gives no order):

(1) CDP-DAG synthesis
Equation: CTP [cytosol] + PA [cytosol] => CDP-DAG [endoplasmic reticulum membrane] + PPi [cytosol]
Catalyst: vte5 [endoplasmic reticulum membrane], phosphatidate cytidylyltransferase activity (EC 2.7.7.41)
Where:
  PA = phosphatidate(2-)
  CDP-DAG = CDP-diacylglycerol(2-)

(2) phosphatidyl-glycerol+CDP-diacylglycerol-->Cardiolipin+CMP
Equation: L-1-phosphatidyl-glycerol [mitochondrial inner membrane] + CDP-DAG [mitochondrial inner membrane] => cardiolipin [mitochondrial inner membrane] + CMP [mitochondrial matrix]
Catalyst: pgsA [mitochondrial inner membrane], cardiolipin synthase activity (EC 2.7.8)
Where:
  L-1-phosphatidyl-glycerol = an L-1-phosphatidyl-glycerol
  CMP = cytidine 5'-monophosphate(2-)

Participating genes (2): pgsA, vte5